DNA replication in Selaginella moellendorffii

Class: Genetic information processing. Proteins placed by automatic annotation (unreviewed entries).

Member: ribonucleoside-diphosphate reductase (EC 1.17.4.1). Genes: SELMODRAFT_109545 (D8S623), SELMODRAFT_156827 (D8SMJ6)
  a 2'-deoxyribonucleoside 5'-diphosphate + [thioredoxin]-disulfide + H2O = a ribonucleoside 5'-diphosphate + [thioredoxin]-dithiol [RHEA:23252]
